A KEGG organism pathway
Organism: Gracilinanus agilis (agile gracile opossum) (Eukaryotes > Animals > Mammals > Didelphimorphia)
Genes are placed on KEGG's reference pathway by orthology. The organism may not use every step.

Reaction sequence 1 (genes listed for only part of it):
1) Lactosylceramide => GM3. Reaction R05937. No gene is listed for this step.
2) GM3 => GD3. CMP-N-acetylneuraminate + GM3 <=> CMP + GD3 (R05940, EC 2.4.3.8). Catalysed by alpha-N-acetylneuraminate alpha-2,8-sialyltransferase (sialyltransferase 8A): ST8SIA1 (123250017).
3) GD3 => GT3. CMP-N-acetylneuraminate + GD3 <=> CMP + GT3 (R05947, EC 2.4.3.8). Catalysed by alpha-N-acetyl-neuraminate alpha-2,8-sialyltransferase (sialyltransferase 8E): ST8SIA5 (123231549); alpha-N-acetylneuraminate alpha-2,8-sialyltransferase (sialyltransferase 8A): ST8SIA1.

Further reactions:
  Lactosylceramide => GA2. UDP-N-acetyl-D-galactosamine + Lactosylceramide <=> UDP + GA2 (R05938, EC 2.4.1.92). Catalysed by (N-Acetylneuraminyl)-galactosylglucosylceramide N-acetylgalactosaminyltransferase: B4GALNT1 (123250467).
  GA2 => Asialo-GM1. UDP-D-galactose + GA2 <=> UDP + Asialo-GM1 (R05956, EC 2.4.1.62). Catalysed by ganglioside galactosyltransferase: B3GALT4 (123244584).
  Asialo-GM1 => GM1b. CMP-N-acetylneuraminate + Asialo-GM1 <=> CMP + GM1b (R05957, EC 2.4.3.2). Catalysed by beta-galactoside alpha-2,3-sialyltransferase (sialyltransferase 4A): ST3GAL1 (123255647); beta-galactoside alpha-2,3-sialyltransferase (sialyltransferase 4B): ST3GAL2 (123236720).
  GM1b => GD1c. CMP-N-acetylneuraminate + GM1b <=> CMP + GD1c (R05958). Catalysed by alpha-N-acetyl-neuraminate alpha-2,8-sialyltransferase (sialyltransferase 8E): ST8SIA5.
  GM1b => GD1a. CMP-N-acetylneuraminate + GM1b <=> CMP + GD1a (R05959, EC 2.4.3.7). Catalysed by N-acetylgalactosaminide alpha-2,6-sialyltransferase (sialyltransferase 7C): ST6GALNAC3 (123244819); N-acetylgalactosaminide alpha-2,6-sialyltransferase (sialyltransferase 7D): ST6GALNAC4 (123235247); N-acetylgalactosaminide alpha-2,6-sialyltransferase (sialyltransferase 7E): ST6GALNAC5 (123244789); N-acetylgalactosaminide alpha-2,6-sialyltransferase (sialyltransferase 7F): ST6GALNAC6 (123237262).
  GM3 => GM2. UDP-N-acetyl-D-galactosamine + GM3 <=> UDP + GM2 (R05939, EC 2.4.1.92). Catalysed by (N-Acetylneuraminyl)-galactosylglucosylceramide N-acetylgalactosaminyltransferase: B4GALNT1.
  GM2 => GM1. UDP-D-galactose + GM2 <=> UDP + GM1 (R05941, EC 2.4.1.62). Catalysed by ganglioside galactosyltransferase: B3GALT4.
  GM1 => GD1a. CMP-N-acetylneuraminate + GM1 <=> CMP + GD1a (R05942, EC 2.4.3.2). Catalysed by beta-galactoside alpha-2,3-sialyltransferase (sialyltransferase 4A): ST3GAL1; beta-galactoside alpha-2,3-sialyltransferase (sialyltransferase 4B): ST3GAL2.
  GD1a => GT1a. CMP-N-acetylneuraminate + GD1a <=> CMP + GT1a (R05943, EC 2.4.3.-). Catalysed by alpha-N-acetyl-neuraminate alpha-2,8-sialyltransferase (sialyltransferase 8E): ST8SIA5.
  GD1a => GT1aalpha. CMP-N-acetylneuraminate + GD1a <=> CMP + GT1aalpha (R05945). Catalysed by N-acetylgalactosaminide alpha-2,6-sialyltransferase (sialyltransferase 7F): ST6GALNAC6.
  GM1 => GM2. GM1 + H2O <=> GM2 + D-Galactose (R06010, EC 3.2.1.23). Catalysed by beta-galactosidase: GLB1 (123249198).
  GM2 => GM3. GM2 + H2O <=> GM3 + N-Acetyl-D-galactosamine (R06004, EC 3.2.1.52). Catalysed by hexosaminidase: HEXB (123231436), HEXA (123238278).
  GD3 => GD2. UDP-N-acetyl-D-galactosamine + GD3 <=> UDP + GD2 (R05946, EC 2.4.1.92). Catalysed by (N-Acetylneuraminyl)-galactosylglucosylceramide N-acetylgalactosaminyltransferase: B4GALNT1.
  GD2 => GD1b. UDP-D-galactose + GD2 <=> UDP + GD1b (R05948, EC 2.4.1.62). Catalysed by ganglioside galactosyltransferase: B3GALT4.
  GD1b => GT1b. CMP-N-acetylneuraminate + GD1b <=> CMP + GT1b (R05949, EC 2.4.3.2). Catalysed by beta-galactoside alpha-2,3-sialyltransferase (sialyltransferase 4A): ST3GAL1; beta-galactoside alpha-2,3-sialyltransferase (sialyltransferase 4B): ST3GAL2.
  GT1b => GQ1b. CMP-N-acetylneuraminate + GT1b <=> CMP + GQ1b (R05950, EC 2.4.99.-). Catalysed by alpha-N-acetyl-neuraminate alpha-2,8-sialyltransferase (sialyltransferase 8E): ST8SIA5.
  GT1b => GQ1balpha. CMP-N-acetylneuraminate + GT1b <=> CMP + GQ1balpha (R05951). Catalysed by N-acetylgalactosaminide alpha-2,6-sialyltransferase (sialyltransferase 7F): ST6GALNAC6.
  GT3 => GT2. UDP-N-acetyl-D-galactosamine + GT3 <=> UDP + GT2 (R05952, EC 2.4.1.92). Catalysed by (N-Acetylneuraminyl)-galactosylglucosylceramide N-acetylgalactosaminyltransferase: B4GALNT1.
  GT2 => GT1c. UDP-D-galactose + GT2 <=> UDP + GT1c (R05953, EC 2.4.1.62). Catalysed by ganglioside galactosyltransferase: B3GALT4.

Other genes on the map:
  SLC33A1 (123242814): acetyl-coenzyme A transporter 1 [K03372; EC 2.3.1.-]

This pathway is Glycosphingolipid biosynthesis - ganglio series - Gracilinanus agilis (agile gracile opossum).
KEGG pathway gas00604
Class: Metabolism > Glycan biosynthesis and metabolism
